EMBL GEMs Castellaniella defragrans 65Phen: Inorganic Ion Transport and Metabolism
Organism: Castellaniella defragrans 65Phen
37 reactions and 31 genes.
The model file names no subsystems; reactions are grouped by the subsystem or pathway that their identifiers have in BiGG, VMH, KEGG or MetaCyc, so a group may be only a fragment of its pathway.

1. Arsenate reductase (ASR), EC 1.20.4.1
   Arsenate + 2 Reduced glutathione => Arsenite + Oxidized glutathione + H2O  (cytosol)

2. Cadmium (+2) transport in via permease (no H+) (CD2tpp)
   Cadmium [periplasm] => Cadmium [cytosol]
   Genes: WP_043683973.1

3. Chloride transport out via proton antiport (2:1) (periplasm) (CLt3_2pp)
   H+ [cytosol] + 2 Chloride [periplasm] => 2 Chloride [cytosol] + H+ [periplasm]
   Genes: WP_084330444.1

4. Cobalt transport in via permease (no H+) (COBALT2tpp)
   Co2+ [periplasm] => Co2+ [cytosol]
   Genes: WP_043683973.1

5. Cuprous Oxidase (Cu+1) (CU1Opp), EC 1.16.3
   4 Cu+ + 4 H+ + O2 => 4 Cu2+ + 2 H2O  (periplasm)
   Genes: WP_052355764.1

6. Copper transport in via permease (no H+) (CU2tpp)
   Cu2+ [periplasm] => Cu2+ [cytosol]
   Genes: WP_043683973.1

7. Copper (Cu+2) ABC transporter (periplasm) (CU2abcpp), EC 3.6.3.4
   ATP [cytosol] + Cu2+ [cytosol] + H2O [cytosol] => ADP [cytosol] + H+ [cytosol] + Phosphate [cytosol] + Cu2+ [periplasm]
   Genes: WP_043682445.1

8. Glycosyl transferase (ENTERGLCT1)
   Enterochelin + UDPglucose => H+ + UDP + Enterobactin monoglycosylated  (cytosol)

9. Glycosyl transferase (ENTERGLCT2)
   UDPglucose + Enterobactin monoglycosylated => H+ + UDP + Salmochelin-S4  (cytosol)

10. FMNH2-dependent monooxygenase (methanesulfonate) (FDMO2), EC 1.14.14.5
   Reduced FMN + Methanesulfonate + O2 => Formaldehyde + FMN + H+ + H2O + Sulfite  (cytosol)

11. FMNH2-dependent monooxygenase (butanesulfonate) (FDMO4), EC 1.14.14.5
   Butanesulfonate + Reduced FMN + O2 => Butanal + FMN + H+ + H2O + Sulfite  (cytosol)

12. Iron (II) transport via ABC system (periplasm) (FE2abcpp)
   ATP [cytosol] + H2O [cytosol] + Fe2+ [periplasm] => ADP [cytosol] + Fe2+ [cytosol] + H+ [cytosol] + Phosphate [cytosol]
   Genes: WP_052355534.1 or WP_084330763.1

13. Iron (+2) transport in via permease (no H+) (FE2tpp)
   Fe2+ [periplasm] => Fe2+ [cytosol]
   Genes: WP_043683973.1

14. Enterochelin transport (secretion periplasm) (FEENTERtex)
   Enterochelin [periplasm] + H+ [periplasm] => H+ [cytosol] + Enterochelin [extracellular space]
   Genes: WP_043680544.1 or WP_052355481.1

15. Ferroxidase (FEROpp), EC 1.16.3.1
   4 Fe2+ + 4 H+ + O2 => 4 Fe3+ + 2 H2O  (periplasm)
   Genes: WP_052355764.1

16. Iron (III) transport via ABC system (periplasm to cytoplasm) (FE3abcpp), EC 3.6.3.30
   ATP [cytosol] + H2O [cytosol] + Fe3+ [periplasm] => ADP [cytosol] + Fe3+ [cytosol] + H+ [cytosol] + Phosphate [cytosol]
   Genes: WP_043681422.1 and WP_043682671.1 and WP_043682673.1

17. Magnesium (Mg+2) ABC transporter (ubtake, periplasm) (MG2uabcpp), EC 3.6.3.2
   ATP [cytosol] + H2O [cytosol] + Magnesium [periplasm] => ADP [cytosol] + H+ [cytosol] + Magnesium [cytosol] + Phosphate [cytosol]
   Genes: WP_043684489.1 or WP_052355961.1

18. Manganese transport in via permease (no H+) (MN2tpp)
   Mn2+ [periplasm] => Mn2+ [cytosol]
   Genes: WP_043683973.1

19. Molybdate transport via ABC system (periplasm) (MOBDabcpp), EC 3.6.3.29
   ATP [cytosol] + H2O [cytosol] + Molybdate [periplasm] => ADP [cytosol] + H+ [cytosol] + Molybdate [cytosol] + Phosphate [cytosol]
   Genes: WP_043682543.1 and WP_043682546.1 and WP_043682548.1 and WP_043682551.1

20. Sodium proton antiporter (H:NA is 2) (periplasm) (NAt3_2pp)
   Sodium [cytosol] + 2 H+ [periplasm] => 2 H+ [cytosol] + Sodium [periplasm]
   Genes: WP_043681901.1

21. Sodium transport out via proton antiport (cytoplasm to periplasm) (NAt3pp)
   Sodium [cytosol] + H+ [periplasm] => H+ [cytosol] + Sodium [periplasm]
   Genes: WP_043679575.1 or WP_052355953.1 or WP_084330812.1

22. Ammonia reversible transport (periplasm) (NH4tpp)
   Ammonium [periplasm] <=> Ammonium [cytosol]
   Genes: WP_043682152.1 (can also be spontaneous)

23. NO transport (diffusion) (NOtpp)
   Nitric oxide [periplasm] <=> Nitric oxide [cytosol]
   Genes: none (spontaneous)

24. O2 transport via diffusion (periplasm) (O2tpp)
   O2 [periplasm] <=> O2 [cytosol]
   Genes: none (spontaneous)

25. Phosphate reversible transport via symport (periplasm) (PIt2rpp)
   H+ [periplasm] + Phosphate [periplasm] <=> H+ [cytosol] + Phosphate [cytosol]
   Genes: WP_043687040.1

26. Phosphate transport via ABC system (uptake, periplasm) (PIuabcpp), EC 3.6.3.27
   ATP [cytosol] + H2O [cytosol] + Phosphate [periplasm] => ADP [cytosol] + H+ [cytosol] + 2 Phosphate [cytosol]
   Genes: WP_043680544.1 and WP_043680546.1 and WP_052355598.1 and WP_084330511.1

27. Salmochelin S4 transport secretion periplasm (SALCHS4tex)
   H+ [periplasm] + Salmochelin-S4 [periplasm] => H+ [cytosol] + Salmochelin-S4 [extracellular space]

28. Sulfate transport in via proton symport (periplasm to cytoplasm) (SO4t2pp)
   H+ [periplasm] + Sulfate [periplasm] => H+ [cytosol] + Sulfate [cytosol]
   Genes: WP_084330850.1

29. Sulfate transport via ABC system (periplasm) (SULabcpp), EC 3.6.3.25
   ATP [cytosol] + H2O [cytosol] + Sulfate [periplasm] => ADP [cytosol] + H+ [cytosol] + Phosphate [cytosol] + Sulfate [cytosol]
   Genes: WP_043682543.1 and WP_043682546.1 and WP_043682548.1 and WP_043682551.1

30. Thiosulfate transport via ABC system (periplasm) (TSULabcpp), EC 3.6.3.25
   ATP [cytosol] + H2O [cytosol] + Thiosulfate [periplasm] => ADP [cytosol] + H+ [cytosol] + Phosphate [cytosol] + Thiosulfate [cytosol]
   Genes: WP_043682543.1 and WP_043682546.1 and WP_043682548.1 and WP_043682551.1

31. Zinc transport in via permease (no H+) (ZN2tpp)
   Zinc [periplasm] => Zinc [cytosol]
   Genes: WP_043683973.1

32. Potassium transport in via proton symport (periplasm) (Kt2pp)
   H+ [periplasm] + Potassium [periplasm] => H+ [cytosol] + Potassium [cytosol]
   Genes: WP_052355917.1 or WP_084330566.1

33. Potassium transport out via proton antiport (periplasm) (Kt3pp)
   Potassium [cytosol] + H+ [periplasm] => H+ [cytosol] + Potassium [periplasm]
   Genes: WP_052355953.1 or WP_084330812.1

34. Nickle (Ni+2) ABC transporter (periplasm) (NI2abcpp), EC 3.6.3.24
   ATP [cytosol] + H2O [cytosol] + Nickel [cytosol] => ADP [cytosol] + H+ [cytosol] + Phosphate [cytosol] + Nickel [periplasm]

35. Nickel transport via ABC system (uptake, periplasm) (NI2uabcpp), EC 3.6.3.24
   ATP [cytosol] + H2O [cytosol] + Nickel [periplasm] => ADP [cytosol] + H+ [cytosol] + Nickel [cytosol] + Phosphate [cytosol]
   Genes: WP_043684489.1

36. Nitrite transport in via proton symport, reversible (periplasm) (NO2t2rpp)
   H+ [periplasm] + Nitrite [periplasm] <=> H+ [cytosol] + Nitrite [cytosol]
   Genes: WP_084330776.1

37. Nitrate transport in via nitrite antiport (periplasm) (NO3t7pp)
   Nitrite [cytosol] + Nitrate [periplasm] => Nitrate [cytosol] + Nitrite [periplasm]
   Genes: WP_043684338.1

Genes: WP_043683973.1, WP_084330444.1, WP_052355764.1, WP_043682445.1, WP_052355534.1, WP_084330763.1, WP_043681422.1, WP_043682671.1, WP_043682673.1, WP_043680544.1, WP_052355481.1, WP_052355917.1, WP_084330566.1, WP_052355953.1, WP_084330812.1, WP_043684489.1, WP_052355961.1, WP_043682543.1, WP_043682546.1, WP_043682548.1, WP_043682551.1, WP_043681901.1, WP_043679575.1, WP_043682152.1, WP_084330776.1, WP_043684338.1, WP_043687040.1, WP_043680546.1, WP_052355598.1, WP_084330511.1, WP_084330850.1